A KEGG organism pathway
Organism: Nocardioides marmotae (Prokaryotes > Bacteria > Actinomycetota > Nocardioides)
The steps and any description are KEGG's general ones. This genome's genes are matched to them by orthology.
Only part of this genome's gene assignments is listed here.

Reaction sequence 1 (genes listed for only part of it)
(1) Pantothenate => D-4'-Phosphopantothenate. Reaction R03018.
(2) D-4'-Phosphopantothenate => (R)-4'-Phosphopantothenoyl-L-cysteine. CTP + D-4'-Phosphopantothenate + L-Cysteine <=> CMP + Diphosphate + (R)-4'-Phosphopantothenoyl-L-cysteine (R04231, EC 6.3.2.5). Catalysed by phosphopantothenoylcysteine decarboxylase / phosphopantothenate---cysteine ligase: coaBC (HPC71_12060).
(3) (R)-4'-Phosphopantothenoyl-L-cysteine => Pantetheine 4'-phosphate. (R)-4'-Phosphopantothenoyl-L-cysteine <=> Pantetheine 4'-phosphate + CO2 (R03269, EC 4.1.1.36). Catalysed by phosphopantothenoylcysteine decarboxylase / phosphopantothenate---cysteine ligase: coaBC.
(4) Pantetheine 4'-phosphate <=> Dephospho-CoA. ATP + Pantetheine 4'-phosphate <=> Diphosphate + Dephospho-CoA (R03035, EC 2.7.7.3). Catalysed by pantetheine-phosphate adenylyltransferase: coaD (HPC71_07005).
(5) Dephospho-CoA => CoA. Reaction R00130.

Reaction sequence 2 (genes listed for only part of it)
(1) 3-Methyl-2-oxobutanoic acid => 2-Dehydropantoate. 5,10-Methylenetetrahydrofolate + 3-Methyl-2-oxobutanoic acid + H2O <=> Tetrahydrofolate + 2-Dehydropantoate (R01226, EC 2.1.2.11). Catalysed by 3-methyl-2-oxobutanoate hydroxymethyltransferase: panB (HPC71_13905).
(2) 2-Dehydropantoate <=> (R)-Pantoate. Reaction R02472.
(3) New starting compound: Spermine => 3-Aminopropanal. Reaction R09076.
(4) 3-Aminopropanal => beta-Alanine. 3-Aminopropanal + NAD+ + H2O <=> beta-Alanine + NADH + H+ (R00904, EC 1.2.1.3). Catalysed by aldehyde dehydrogenase (NAD+): HPC71_17080.
(5) (R)-Pantoate + beta-Alanine => Pantothenate. ATP + (R)-Pantoate + beta-Alanine <=> AMP + Diphosphate + Pantothenate (R02473, EC 6.3.2.1). Catalysed by pantoate--beta-alanine ligase: HPC71_01830.

Further reactions
* CoA + Apo-[acyl-carrier protein] => Acyl-carrier protein + Adenosine 3',5'-bisphosphate. CoA + Apo-[acyl-carrier protein] <=> Adenosine 3',5'-bisphosphate + Acyl-carrier protein (R01625, EC 2.7.8.7). Catalysed by holo-[acyl-carrier protein] synthase: HPC71_17225.
* Pyruvate => (S)-2-Acetolactate. (S)-2-Acetolactate + CO2 <=> 2 Pyruvate (R00226, EC 2.2.1.6). Catalysed by acetolactate synthase I/II/III large subunit: HPC71_06700; acetolactate synthase I/III small subunit: ilvN (HPC71_06705).
* (S)-2-Acetolactate => (R)-2,3-Dihydroxy-3-methylbutanoate. (R)-2,3-Dihydroxy-3-methylbutanoate + NADP+ <=> (S)-2-Acetolactate + NADPH + H+ (R04439, EC 1.1.1.86). Catalysed by ketol-acid reductoisomerase: ilvC (HPC71_06710).
* (R)-2,3-Dihydroxy-3-methylbutanoate => 3-Methyl-2-oxobutanoic acid. (R)-2,3-Dihydroxy-3-methylbutanoate <=> 3-Methyl-2-oxobutanoic acid + H2O (R04441, EC 4.2.1.9). Catalysed by dihydroxy-acid dehydratase: HPC71_11280.

Name of this pathway: Pantothenate and CoA biosynthesis - Nocardioides marmotae
KEGG pathway nmar00770
Class: Metabolism > Metabolism of cofactors and vitamins

Modules complete in this genome
* Valine/isoleucine biosynthesis, pyruvate => valine / 2-oxobutanoate => isoleucine (M00019)
* Coenzyme A biosynthesis, pantothenate => CoA (M00120)
